Pathway: Toluene degradation - Aeromicrobium erythreum
KEGG pathway aer00623
Organism: Aeromicrobium erythreum (Prokaryotes > Bacteria > Actinomycetota > Aeromicrobium)
Genes are placed on KEGG's reference pathway by orthology. The organism may not use every step.
Class: Metabolism > Xenobiotics biodegradation and metabolism

[Reactions]
  3-Chloro-2-methyldienelactone => 3-Chloro-2-methylmaleylacetate. 3-Chloro-2-methyldienelactone + H2O <=> 3-Chloro-2-methylmaleylacetate (R09220, EC 3.1.1.45). Catalysed by carboxymethylenebutenolidase: AERYTH_01855.
  2-Chloro-5-methyl-cis-dienelactone => 2-Chloro-5-methylmaleylacetate. 2-Chloro-5-methyl-cis-dienelactone + H2O <=> 2-Chloro-5-methylmaleylacetate (R09222, EC 3.1.1.45). Catalysed by carboxymethylenebutenolidase: AERYTH_01855.
